L-arginine degradation via AST pathway in Pseudoalteromonas piscicida

Class: Amino-acid degradation. Proteins placed by automatic annotation (unreviewed entries).

Sub-pathway: L-glutamate and succinate from L-arginine
Step 4 of 5: succinylglutamate-semialdehyde dehydrogenase (EC 1.2.1.71). Genes: astD (CEX98_01725, A0A2A5JVN9)
  N-succinyl-L-glutamate 5-semialdehyde + NAD(+) + H2O = N-succinyl-L-glutamate + NADH + 2 H(+) [RHEA:10812]
Step 5 of 5: succinylglutamate desuccinylase (EC 3.5.1.96). Genes: astE (CEX98_07530, A0A2A5JS71)
  N-succinyl-L-glutamate + H2O = L-glutamate + succinate [RHEA:15169]
